Pathway: Phenylalanine metabolism - Sinocyclocheilus rhinocerous
KEGG pathway srx00360
Organism: Sinocyclocheilus rhinocerous (Eukaryotes > Animals > Fishes > Cypriniformes)
Projected from a reference pathway through KEGG orthologs, so not all of it need apply to this organism.
Class: Metabolism > Amino acid metabolism

## Reactions
Phenylpyruvate <=> L-Phenylalanine. L-Phenylalanine + 2-Oxoglutarate <=> Phenylpyruvate + L-Glutamate (R00694, EC 2.6.1.1, 2.6.1.5). Catalysed by tyrosine aminotransferase: 107722456, tat (107738398); aspartate aminotransferase, cytoplasmic: 107719213, got1 (107747261), 107725565; aspartate aminotransferase, mitochondrial: 107711578, 107726360, 107707915, 107738675.
Phenylpyruvate => 2-Hydroxyphenylacetate. Phenylpyruvate + Oxygen <=> 2-Hydroxyphenylacetate + CO2 (R01372, EC 1.13.11.27). Catalysed by 4-hydroxyphenylpyruvate dioxygenase: 107723232, hpda (107734349).
Phenylacetaldehyde <=> Phenylacetic acid. Phenylacetaldehyde + NAD+ + H2O <=> Phenylacetic acid + NADH + H+ (R02536, EC 1.2.1.5). Catalysed by aldehyde dehydrogenase (NAD(P)+): aldh3b1 (107724427).
Phenylacetaldehyde <=> Phenylacetic acid. Phenylacetaldehyde + NADP+ + H2O <=> Phenylacetic acid + NADPH + H+ (R02537, EC 1.2.1.5). Catalysed by aldehyde dehydrogenase (NAD(P)+): aldh3b1.
Phenylpyruvate <=> 2-Hydroxy-3-phenylpropenoate (R01378, EC 5.3.2.1). Catalysed by phenylpyruvate tautomerase: 107749729, 107750392.
L-Phenylalanine => Phenylpyruvate. L-Phenylalanine + H2O + Oxygen <=> Phenylpyruvate + Ammonia + Hydrogen peroxide (R00689, EC 1.4.3.2). Catalysed by L-amino-acid oxidase: 107709125, 107717264.
L-Phenylalanine => Phenethylamine. L-Phenylalanine <=> Phenethylamine + CO2 (R00699, EC 4.1.1.28). Catalysed by aromatic-L-amino-acid/L-tryptophan decarboxylase: 107746968, 107751878.
Phenethylamine <=> Phenylacetaldehyde. Phenethylamine + Oxygen + H2O <=> Phenylacetaldehyde + Ammonia + Hydrogen peroxide (R02613, EC 1.4.3.21, 1.4.3.4). Catalysed by monoamine oxidase: 107720686, 107730423, 107756728, maoa (107748155); primary-amine oxidase: aoc2 (107729559).
L-Phenylalanine => L-Tyrosine. Tetrahydrobiopterin + L-Phenylalanine + Oxygen <=> Dihydrobiopterin + L-Tyrosine + H2O (R01795, EC 1.14.16.1). Catalysed by phenylalanine-4-hydroxylase: pah (107744915).

## Compounds on the reference map, across all species
Pyruvate; Acetyl-CoA; Succinate; L-Phenylalanine; L-Tyrosine; Acetaldehyde; Succinyl-CoA; Fumarate; Phenylpyruvate; trans-Cinnamate; Benzoyl-CoA; Phenylacetyl-CoA; 2-Hydroxy-2,4-pentadienoate; Phenylacetaldehyde; 4-Hydroxyphenylacetate; 3-(2-Hydroxyphenyl)propanoate; trans-2-Hydroxycinnamate; alpha-Oxo-benzeneacetic acid; 3-Oxoadipyl-CoA; D-Phenylalanine; 2-Phenylacetamide; 2-Hydroxy-3-phenylpropenoate; N-Acetyl-L-phenylalanine; 4-Hydroxy-2-oxopentanoate; 3-(2,3-Dihydroxyphenyl)propanoate; Phenylacetylglutamine; 2-Hydroxy-6-oxonona-2,4-diene-1,9-dioate; Phenethylamine; 3-Hydroxyphenylacetate; Phenylacetylglycine; Phenyllactate; Phenylpropanoate; 2-Hydroxyphenylacetate; Phenylethyl alcohol; 2,6-Dihydroxyphenylacetate; Phenylacetic acid; 3-(3-Hydroxyphenyl)propanoic acid; cis-3-(Carboxy-ethyl)-3,5-cyclo-hexadiene-1,2-diol; trans-3-Hydroxycinnamate; cis-3-(3-Carboxyethenyl)-3,5-cyclohexadiene-1,2-diol; trans-2,3-Dihydroxycinnamate; 2-Hydroxy-6-ketononatrienedioate; 5-Carboxy-2-pentenoyl-CoA; (3S)-3-Hydroxyadipyl-CoA; Phenylglyoxylyl-CoA; 3-Oxo-5,6-dehydrosuberyl-CoA; 3-Oxo-5,6-dehydrosuberyl-CoA semialdehyde; 2-Oxepin-2(3H)-ylideneacetyl-CoA; 2-(1,2-Epoxy-1,2-dihydrophenyl)acetyl-CoA

## Related pathways
Glycolysis / Gluconeogenesis; Citrate cycle (TCA cycle); Tyrosine metabolism; Phenylalanine, tyrosine and tryptophan biosynthesis
